KDO(2)-lipid A biosynthesis in Comamonas antarctica

Class: Glycolipid biosynthesis. Proteins placed by automatic annotation (unreviewed entries).

Other members. Genes: acpP (HUK68_14690, A0A6N1X8I8)
